# RNA degradation - Chryseobacterium scophthalmum
KEGG pathway csco03018
Organism: Chryseobacterium scophthalmum (Prokaryotes > Bacteria > Bacteroidota > Chryseobacterium)
Derived from the reference map by orthology, which does not show that the pathway is active here.
Only part of this genome's gene assignments is listed here.
Class: Genetic Information Processing > Folding, sorting and degradation

[Genes]
- pfkA (ACLB9Y_14015): (GenBank) 6-phosphofructokinase [K00850; EC 2.7.1.11]
- ppk1 (ACLB9Y_03975): (GenBank) polyphosphate kinase 1 [K00937; EC 2.7.4.1]
- ACLB9Y_12010: polyribonucleotide nucleotidyltransferase [K00962; EC 2.7.7.8]
- eno (ACLB9Y_15820): (GenBank) phosphopyruvate hydratase [K01689; EC 4.2.1.11]
- rho (ACLB9Y_16670): transcription termination factor Rho [K03628]
- ACLB9Y_01965: ATP-dependent DNA helicase RecQ [K03654; EC 5.6.2.4]
- recQ (ACLB9Y_05955): (GenBank) DNA helicase RecQ [K03654; EC 5.6.2.4]
- dnaK (ACLB9Y_03985): molecular chaperone DnaK [K04043]
- groL (ACLB9Y_14230): (GenBank) chaperonin GroEL [K04077; EC 5.6.1.7]
- ACLB9Y_11595: DEAD/DEAH box helicase [K05592; EC 5.6.2.7]
- ACLB9Y_07515: DEAD/DEAH box helicase [K11927; EC 5.6.2.7]
- ACLB9Y_09305: DEAD/DEAH box helicase [K11927; EC 5.6.2.7]
- ACLB9Y_11555: DEAD/DEAH box helicase [K11927; EC 5.6.2.7]
- rnr (ACLB9Y_18105): (GenBank) ribonuclease R [K12573; EC 3.1.13.1]
- rny (ACLB9Y_05605): ribonucrease Y [K18682; EC 3.1.-.-]
